A KEGG organism pathway
Organism: Halobaculum rubrum (Prokaryotes > Archaea > Methanobacteriota > Halobaculum)
Projected from a reference pathway through KEGG orthologs, so not all of it need apply to this organism.

## Reaction sequence 1 (genes listed for only part of it)
Step 1: Glycine + NAD+ => ADP-5-ethyl-4-methylthiazole-2-carboxylate. NAD+ + Glycine + Hydrogen sulfide <=> Nicotinamide + ADP-5-ethyl-4-methylthiazole-2-carboxylate + 3 H2O (R12026, EC 2.4.2.59). Catalysed by sulfide-dependent adenosine diphosphate thiazole synthase: K6T25_14540.
Step 2: ADP-5-ethyl-4-methylthiazole-2-carboxylate => 2-(2-Carboxy-4-methylthiazol-5-yl)ethyl phosphate. Reaction R10711. No gene is listed for this step.
Step 3: New starting compound: Aminoimidazole ribotide => 4-Amino-2-methyl-5-(phosphooxymethyl)pyrimidine. Reaction R03472. No gene is listed for this step.
Step 4: 4-Amino-2-methyl-5-(phosphooxymethyl)pyrimidine => 4-Amino-5-hydroxymethyl-2-methylpyrimidine diphosphate. ATP + 4-Amino-2-methyl-5-(phosphooxymethyl)pyrimidine <=> ADP + 4-Amino-5-hydroxymethyl-2-methylpyrimidine diphosphate (R04509, EC 2.7.4.7). Catalysed by hydroxymethylpyrimidine kinase / phosphomethylpyrimidine kinase / thiamine-phosphate diphosphorylase: thiD (K6T25_14535).
Step 5: 4-Amino-5-hydroxymethyl-2-methylpyrimidine diphosphate + 2-(2-Carboxy-4-methylthiazol-5-yl)ethyl phosphate => Thiamin monophosphate. 4-Amino-5-hydroxymethyl-2-methylpyrimidine diphosphate + 2-(2-Carboxy-4-methylthiazol-5-yl)ethyl phosphate <=> Thiamin monophosphate + Diphosphate + CO2 (R10712, EC 2.5.1.3). Catalysed by hydroxymethylpyrimidine kinase / phosphomethylpyrimidine kinase / thiamine-phosphate diphosphorylase: thiD.
Step 6: Thiamin monophosphate => Thiamin diphosphate. ATP + Thiamin monophosphate <=> ADP + Thiamin diphosphate (R00617, EC 2.7.4.16). Catalysed by thiamine-monophosphate kinase: thiL (K6T25_08340).

## Reaction sequence 2 (genes listed for only part of it)
Step 1: 5-(2-Hydroxyethyl)-4-methylthiazole => 4-Methyl-5-(2-phosphooxyethyl)thiazole. Reaction R04448. No gene is listed for this step.
Step 2: New starting compound: 4-Amino-5-hydroxymethyl-2-methylpyrimidine => 4-Amino-2-methyl-5-(phosphooxymethyl)pyrimidine. ATP + 4-Amino-5-hydroxymethyl-2-methylpyrimidine <=> ADP + 4-Amino-2-methyl-5-(phosphooxymethyl)pyrimidine (R03471, EC 2.7.1.49). Catalysed by hydroxymethylpyrimidine kinase / phosphomethylpyrimidine kinase / thiamine-phosphate diphosphorylase: thiD.
Step 3: 4-Amino-2-methyl-5-(phosphooxymethyl)pyrimidine => 4-Amino-5-hydroxymethyl-2-methylpyrimidine diphosphate. Reaction R04509 (thiD), as in step 4 of reaction sequence 1.
Step 4: 4-Amino-5-hydroxymethyl-2-methylpyrimidine diphosphate + 4-Methyl-5-(2-phosphooxyethyl)thiazole => Thiamin monophosphate. 4-Amino-5-hydroxymethyl-2-methylpyrimidine diphosphate + 4-Methyl-5-(2-phosphooxyethyl)thiazole <=> Diphosphate + Thiamin monophosphate (R03223, EC 2.5.1.3). Catalysed by hydroxymethylpyrimidine kinase / phosphomethylpyrimidine kinase / thiamine-phosphate diphosphorylase: thiD.

## Further reactions
Thiamin diphosphate => Thiamin triphosphate. Thiamin diphosphate + ADP <=> Thiamin triphosphate + AMP (R11319, EC 2.7.4.3). Catalysed by adenylate kinase: K6T25_02485.

The pathway described above: Thiamine metabolism - Halobaculum rubrum
KEGG pathway hrm00730
Class: Metabolism > Metabolism of cofactors and vitamins
